A KEGG organism pathway
Organism: Ureaplasma diversum (Prokaryotes > Bacteria > Mycoplasmatota > Ureaplasma)
The steps and any description are KEGG's general ones. This genome's genes are matched to them by orthology.
Only part of this genome's gene assignments is listed here.

Reactions:
2-Phospho-D-glycerate <=> Phosphoenolpyruvate. 2-Phospho-D-glycerate <=> Phosphoenolpyruvate + H2O (R00658, EC 4.2.1.11). Catalysed by enolase 1/2/3: eno (JM47_00675).
Glycerone phosphate <=> D-Fructose 1,6-bisphosphate. D-Fructose 1,6-bisphosphate <=> Glycerone phosphate + D-Glyceraldehyde 3-phosphate (R01068, EC 4.1.2.13). Catalysed by fructose-bisphosphate aldolase, class II: JM47_03755.

This pathway is Methane metabolism - Ureaplasma diversum.
KEGG pathway ude00680
Class: Metabolism > Energy metabolism

Methane is metabolized principally by methanotrophs and methanogens in the global carbon cycle. Methanotrophs consume methane as the only source of carbon, while methanogens produce methane as a metabolic byproduct. Methylotrophs, which are microorganisms that can obtain energy for growth by oxidizing one-carbon compounds, such as methanol and methane, are situated between methanotrophs and methanogens. Methanogens can obtain energy for growth by converting a limited number of substrates to methane under anaerobic conditions. Three types of methanogenic pathways are known: CO2 to methane, methanol to methane, and acetate to methane. Methanogens use 2-mercaptoethanesulfonate (CoM; coenzyme M) as the terminal methyl carrier in methanogenesis and have four enzymes for CoM biosynthesis. Coenzyme B-Coenzyme M heterodisulfide reductase (Hdr), requiring for the final reaction steps of methanogenic pathway, is divided into two types: cytoplasmic HdrABC in most methanogens and membrane-bound HdrED in Methanosarcina species. In methanotrophs and methyltrophs methane is oxidized to form formaldehyde, which is at the diverging point for further oxidation to CO2 for energy source and assimilation for biosynthesis. There are three pathways that convert formaldehyde to C2 or C3 compounds: serine pathway, ribulose monophosphate pathway, and xylulose monophosphate pathway. The first two pathways are found in prokaryotes and the third is found in yeast. As a special case of methylotrophs, various amines can be used as carbon sources in trimethylamine metabolism.
